UMP biosynthesis via de novo pathway in Sphingobium jiangsuense

Class: Pyrimidine metabolism. Proteins placed by automatic annotation (unreviewed entries).

Sub-pathway: (S)-dihydroorotate from bicarbonate
Step 1 of 3: carbamoyl-phosphate synthase (glutamine-hydrolyzing) (EC 6.3.5.5); glutaminase (EC 3.5.1.2). Genes: carA (GGR43_002919, A0A7W6BHP0)
  hydrogencarbonate + L-glutamine + 2 ATP + H2O = carbamoyl phosphate + L-glutamate + 2 ADP + phosphate + 2 H(+) [RHEA:18633]
  L-glutamine + H2O = L-glutamate + NH4(+) [RHEA:15889]
Step 1 of 3: carbamoyl-phosphate synthase (glutamine-hydrolyzing) (EC 6.3.5.5); carbamoyl-phosphate synthase (ammonia) (EC 6.3.4.16). Genes: carB (GGR43_002920, A0A7W6BLA7)
  hydrogencarbonate + L-glutamine + 2 ATP + H2O = carbamoyl phosphate + L-glutamate + 2 ADP + phosphate + 2 H(+) [RHEA:18633]
  hydrogencarbonate + NH4(+) + 2 ATP = carbamoyl phosphate + 2 ADP + phosphate + 2 H(+) [RHEA:18029]
Step 2 of 3: aspartate carbamoyltransferase (EC 2.1.3.2). Genes: pyrB (GGR43_001079, A0A7W6BED6)
  carbamoyl phosphate + L-aspartate = N-carbamoyl-L-aspartate + phosphate + H(+) [RHEA:20013]

Sub-pathway: orotate from (S)-dihydroorotate (quinone route)
Step 1 of 1: dihydroorotate dehydrogenase (quinone) (EC 1.3.5.2). Genes: pyrD (GGR43_002323, A0A7W6BPZ8)
  (S)-dihydroorotate + a quinone = orotate + a quinol [RHEA:30187]

Sub-pathway: UMP from orotate
Step 1 of 2: orotate phosphoribosyltransferase (EC 2.4.2.10). Genes: pyrE (GGR43_001943, A0A7W6BJL3)
  orotidine 5'-phosphate + diphosphate = orotate + 5-phospho-alpha-D-ribose 1-diphosphate [RHEA:10380]
Step 2 of 2: orotidine-5'-phosphate decarboxylase (EC 4.1.1.23). Genes: GGR43_000216 (A0A7W6FNG6)
  orotidine 5'-phosphate + H(+) = UMP + CO2 [RHEA:11596]
